A KEGG organism pathway
Organism: Cellulosimicrobium cellulans (Prokaryotes > Bacteria > Actinomycetota > Cellulosimicrobium)
Genes are placed on KEGG's reference pathway by orthology. The organism may not use every step.

## Reaction sequence 1
1) Pyruvate + Thiamin diphosphate => 2-(alpha-Hydroxyethyl)thiamine diphosphate. Pyruvate + Thiamin diphosphate <=> 2-(alpha-Hydroxyethyl)thiamine diphosphate + CO2 (R00014, EC 1.2.4.1). Catalysed by pyruvate dehydrogenase E1 component: CBR64_20760.
2) 2-(alpha-Hydroxyethyl)thiamine diphosphate + Enzyme N6-(lipoyl)lysine <=> [Dihydrolipoyllysine-residue acetyltransferase] S-acetyldihydrolipoyllysine + Thiamin diphosphate (R03270, EC 1.2.4.1). Catalysed by pyruvate dehydrogenase E1 component: CBR64_20760.
3) [Dihydrolipoyllysine-residue acetyltransferase] S-acetyldihydrolipoyllysine => Acetyl-CoA + Enzyme N6-(dihydrolipoyl)lysine. Acetyl-CoA + Enzyme N6-(dihydrolipoyl)lysine <=> CoA + [Dihydrolipoyllysine-residue acetyltransferase] S-acetyldihydrolipoyllysine (R02569, EC 2.3.1.12). Catalysed by pyruvate dehydrogenase E2 component (dihydrolipoyllysine-residue acetyltransferase): CBR64_20355.
Alternative to steps 1-3: Pyruvate => Acetyl-CoA. Pyruvate + CoA + NAD+ <=> Acetyl-CoA + CO2 + NADH + H+ (R00209, EC 1.2.1.104). Catalysed by pyruvate dehydrogenase E1 component: CBR64_20760; dihydrolipoyl dehydrogenase: CBR64_01005, CBR64_20350; pyruvate dehydrogenase E2 component (dihydrolipoyllysine-residue acetyltransferase): CBR64_20355.
4) Enzyme N6-(dihydrolipoyl)lysine <=> Enzyme N6-(lipoyl)lysine. Enzyme N6-(dihydrolipoyl)lysine + NAD+ <=> Enzyme N6-(lipoyl)lysine + NADH + H+ (R07618, EC 1.8.1.4). Catalysed by dihydrolipoyl dehydrogenase: CBR64_01005, CBR64_20350.

## Reaction sequence 2
1) Octanoyl-[acp] => [Lipoyl-carrier protein E2]-N6-octanoyl-L-lysine. Octanoyl-[acp] + Lipoyl-carrier protein E2 <=> [Lipoyl-carrier protein E2]-N6-octanoyl-L-lysine + Acyl-carrier protein (R12427, EC 2.3.1.181). Catalysed by lipoyl(octanoyl) transferase: CBR64_20390.
2) [Lipoyl-carrier protein E2]-N6-octanoyl-L-lysine => Enzyme N6-(dihydrolipoyl)lysine. [Lipoyl-carrier protein E2]-N6-octanoyl-L-lysine + [Fe-S] cluster scaffold protein carrying a [4Fe-4S]2+ cluster + 2 S-Adenosyl-L-methionine + 2 Reduced [2Fe-2S] ferredoxin + 8 H+ <=> Enzyme N6-(dihydrolipoyl)lysine + [Fe-S] cluster scaffold protein + 2 Hydrogen sulfide + 4 Fe2+ + 2 L-Methionine + 2 5'-Deoxyadenosine + 2 Oxidized [2Fe-2S] ferredoxin (R12423, EC 2.8.1.8). Catalysed by lipoyl synthase: CBR64_20400.
3) From the substrate of step 1: Octanoyl-[acp] => [Glycine cleavage system H]-N6-octanoyl-L-lysine. Octanoyl-[acp] + Glycine cleavage system H <=> [Glycine cleavage system H]-N6-octanoyl-L-lysine + Acyl-carrier protein (R12428, EC 2.3.1.181). Catalysed by lipoyl(octanoyl) transferase: CBR64_20390.
4) [Glycine cleavage system H]-N6-octanoyl-L-lysine => Dihydrolipoylprotein. [Glycine cleavage system H]-N6-octanoyl-L-lysine + [Fe-S] cluster scaffold protein carrying a [4Fe-4S]2+ cluster + 2 S-Adenosyl-L-methionine + 2 Reduced [2Fe-2S] ferredoxin + 8 H+ <=> Dihydrolipoylprotein + [Fe-S] cluster scaffold protein + 2 Hydrogen sulfide + 4 Fe2+ + 2 L-Methionine + 2 5'-Deoxyadenosine + 2 Oxidized [2Fe-2S] ferredoxin (R12424, EC 2.8.1.8). Catalysed by lipoyl synthase: CBR64_20400.

## Reaction sequence 3 (genes listed for only part of it)
1) Glycine + Lipoylprotein => [Protein]-S8-aminomethyldihydrolipoyllysine + CO2. Reaction R03425. No gene is listed for this step.
2) [Protein]-S8-aminomethyldihydrolipoyllysine + Tetrahydrofolate <=> Dihydrolipoylprotein + 5,10-Methylenetetrahydrofolate + Ammonia (R04125, EC 2.1.2.10). Catalysed by glycine cleavage system T protein (aminomethyltransferase): CBR64_08100.
3) Dihydrolipoylprotein <=> Lipoylprotein. Dihydrolipoylprotein + NAD+ <=> Lipoylprotein + NADH + H+ (R03815, EC 1.8.1.4). Catalysed by dihydrolipoyl dehydrogenase: CBR64_01005, CBR64_20350.
4) From the substrate of step 2: Glycine + Tetrahydrofolate => Ammonia + 5,10-Methylenetetrahydrofolate. Glycine + Tetrahydrofolate + NAD+ <=> 5,10-Methylenetetrahydrofolate + Ammonia + CO2 + NADH + H+ (R01221, EC 1.4.1.27). Catalysed by dihydrolipoyl dehydrogenase: CBR64_01005, CBR64_20350; glycine cleavage system T protein (aminomethyltransferase): CBR64_08100; glycine cleavage system H protein: CBR64_08105.

## Further reactions
Links Enzyme N6-(dihydrolipoyl)lysine + 2-Methylpropanoyl-CoA and [Dihydrolipoyllysine-residue (2-methylpropanoyl)transferase] S-(2-methylpropanoyl)dihydrolipoyllysine. 2-Methylpropanoyl-CoA + Enzyme N6-(dihydrolipoyl)lysine <=> CoA + [Dihydrolipoyllysine-residue (2-methylpropanoyl)transferase] S-(2-methylpropanoyl)dihydrolipoyllysine (R02662, EC 2.3.1.168). Catalysed by 2-oxoisovalerate dehydrogenase E2 component (dihydrolipoyl transacylase): CBR64_09815, CBR64_09510.
Links Enzyme N6-(dihydrolipoyl)lysine + (S)-2-Methylbutanoyl-CoA and [Dihydrolipoyllysine-residue (2-methylpropanoyl)transferase] S-(2-methylbutanoyl)dihydrolipoyllysine. (S)-2-Methylbutanoyl-CoA + Enzyme N6-(dihydrolipoyl)lysine <=> CoA + [Dihydrolipoyllysine-residue (2-methylpropanoyl)transferase] S-(2-methylbutanoyl)dihydrolipoyllysine (R03174, EC 2.3.1.168). Catalysed by 2-oxoisovalerate dehydrogenase E2 component (dihydrolipoyl transacylase): CBR64_09815, CBR64_09510.
Links Enzyme N6-(dihydrolipoyl)lysine + 3-Methylbutanoyl-CoA and [Dihydrolipoyllysine-residue (2-methylpropanoyl)transferase] S-(3-methylbutanoyl)dihydrolipoyllysine. 3-Methylbutanoyl-CoA + Enzyme N6-(dihydrolipoyl)lysine <=> CoA + [Dihydrolipoyllysine-residue (2-methylpropanoyl)transferase] S-(3-methylbutanoyl)dihydrolipoyllysine (R04097, EC 2.3.1.168). Catalysed by 2-oxoisovalerate dehydrogenase E2 component (dihydrolipoyl transacylase): CBR64_09815, CBR64_09510.
2-Oxoglutarate + Thiamin diphosphate => 3-Carboxy-1-hydroxypropyl-ThPP. 2-Oxoglutarate + Thiamin diphosphate <=> 3-Carboxy-1-hydroxypropyl-ThPP + CO2 (R00621, EC 1.2.4.2). Catalysed by multifunctional 2-oxoglutarate metabolism enzyme: CBR64_02060.
3-Carboxy-1-hydroxypropyl-ThPP + Enzyme N6-(lipoyl)lysine <=> [Dihydrolipoyllysine-residue succinyltransferase] S-succinyldihydrolipoyllysine + Thiamin diphosphate (R03316, EC 1.2.4.2). Catalysed by multifunctional 2-oxoglutarate metabolism enzyme: CBR64_02060.
Links Thiamin diphosphate + 3-Methyl-2-oxobutanoic acid and 2-Methyl-1-hydroxypropyl-ThPP. 3-Methyl-2-oxobutanoic acid + Thiamin diphosphate <=> 2-Methyl-1-hydroxypropyl-ThPP + CO2 (R07599, EC 1.2.4.4). Catalysed by 2-oxoisovalerate dehydrogenase E1 component subunit alpha: CBR64_09805, CBR64_09500; 2-oxoisovalerate dehydrogenase E1 component subunit beta: CBR64_09505, CBR64_09810.
Links 2-Methyl-1-hydroxypropyl-ThPP + Enzyme N6-(lipoyl)lysine and Thiamin diphosphate + [Dihydrolipoyllysine-residue (2-methylpropanoyl)transferase] S-(2-methylpropanoyl)dihydrolipoyllysine. 2-Methyl-1-hydroxypropyl-ThPP + Enzyme N6-(lipoyl)lysine <=> [Dihydrolipoyllysine-residue (2-methylpropanoyl)transferase] S-(2-methylpropanoyl)dihydrolipoyllysine + Thiamin diphosphate (R07600, EC 1.2.4.4). Catalysed by 2-oxoisovalerate dehydrogenase E1 component subunit alpha: CBR64_09805, CBR64_09500; 2-oxoisovalerate dehydrogenase E1 component subunit beta: CBR64_09505, CBR64_09810.
Links Thiamin diphosphate + 4-Methyl-2-oxopentanoate and 3-Methyl-1-hydroxybutyl-ThPP. 4-Methyl-2-oxopentanoate + Thiamin diphosphate <=> 3-Methyl-1-hydroxybutyl-ThPP + CO2 (R07601, EC 1.2.4.4). Catalysed by 2-oxoisovalerate dehydrogenase E1 component subunit alpha: CBR64_09805, CBR64_09500; 2-oxoisovalerate dehydrogenase E1 component subunit beta: CBR64_09505, CBR64_09810.
Links 3-Methyl-1-hydroxybutyl-ThPP + Enzyme N6-(lipoyl)lysine and Thiamin diphosphate + [Dihydrolipoyllysine-residue (2-methylpropanoyl)transferase] S-(3-methylbutanoyl)dihydrolipoyllysine. 3-Methyl-1-hydroxybutyl-ThPP + Enzyme N6-(lipoyl)lysine <=> [Dihydrolipoyllysine-residue (2-methylpropanoyl)transferase] S-(3-methylbutanoyl)dihydrolipoyllysine + Thiamin diphosphate (R07602, EC 1.2.4.4). Catalysed by 2-oxoisovalerate dehydrogenase E1 component subunit alpha: CBR64_09805, CBR64_09500; 2-oxoisovalerate dehydrogenase E1 component subunit beta: CBR64_09505, CBR64_09810.
Links Thiamin diphosphate + (S)-3-Methyl-2-oxopentanoic acid and 2-Methyl-1-hydroxybutyl-ThPP. (S)-3-Methyl-2-oxopentanoic acid + Thiamin diphosphate <=> 2-Methyl-1-hydroxybutyl-ThPP + CO2 (R07603, EC 1.2.4.4). Catalysed by 2-oxoisovalerate dehydrogenase E1 component subunit alpha: CBR64_09805, CBR64_09500; 2-oxoisovalerate dehydrogenase E1 component subunit beta: CBR64_09505, CBR64_09810.
Links 2-Methyl-1-hydroxybutyl-ThPP + Enzyme N6-(lipoyl)lysine and Thiamin diphosphate + [Dihydrolipoyllysine-residue (2-methylpropanoyl)transferase] S-(2-methylbutanoyl)dihydrolipoyllysine. 2-Methyl-1-hydroxybutyl-ThPP + Enzyme N6-(lipoyl)lysine <=> [Dihydrolipoyllysine-residue (2-methylpropanoyl)transferase] S-(2-methylbutanoyl)dihydrolipoyllysine + Thiamin diphosphate (R07604, EC 1.2.4.4). Catalysed by 2-oxoisovalerate dehydrogenase E1 component subunit alpha: CBR64_09805, CBR64_09500; 2-oxoisovalerate dehydrogenase E1 component subunit beta: CBR64_09505, CBR64_09810.
[Dihydrolipoyllysine-residue succinyltransferase] S-succinyldihydrolipoyllysine => Succinyl-CoA + Enzyme N6-(dihydrolipoyl)lysine. Succinyl-CoA + Enzyme N6-(dihydrolipoyl)lysine <=> CoA + [Dihydrolipoyllysine-residue succinyltransferase] S-succinyldihydrolipoyllysine (R02570, EC 2.3.1.61). Catalysed by multifunctional 2-oxoglutarate metabolism enzyme: CBR64_02060.
(R)-Lipoate => Lipoyl-AMP. ATP + (R)-Lipoate <=> Diphosphate + Lipoyl-AMP (R07770, EC 6.3.1.20). Catalysed by lipoate---protein ligase: CBR64_01215.
Octanoic acid => [Lipoyl-carrier protein E2]-N6-octanoyl-L-lysine. ATP + Octanoic acid + Lipoyl-carrier protein E2 <=> [Lipoyl-carrier protein E2]-N6-octanoyl-L-lysine + AMP + Diphosphate (R12429, EC 6.3.1.20). Catalysed by lipoate---protein ligase: CBR64_01215.
(R)-Lipoate => Lipoylprotein. ATP + (R)-Lipoate + Glycine cleavage system H <=> Lipoylprotein + AMP + Diphosphate (R12433, EC 6.3.1.20). Catalysed by lipoate---protein ligase: CBR64_01215.
Dihydrolipoate => Dihydrolipoyl-AMP. ATP + Dihydrolipoate <=> Dihydrolipoyl-AMP + Diphosphate (R12434). Catalysed by lipoate---protein ligase: CBR64_01215.
(R)-Lipoate => Enzyme N6-(lipoyl)lysine. ATP + (R)-Lipoate + Lipoyl-carrier protein E2 <=> Enzyme N6-(lipoyl)lysine + AMP + Diphosphate (R12449, EC 6.3.1.20). Catalysed by lipoate---protein ligase: CBR64_01215.

The pathway described above: Lipoic acid metabolism - Cellulosimicrobium cellulans
KEGG pathway cceu00785
Class: Metabolism > Metabolism of cofactors and vitamins

## Modules complete in this genome
Pyruvate oxidation, pyruvate => acetyl-CoA (M00307)
Lipoic acid biosynthesis, plants and bacteria, octanoyl-ACP => dihydrolipoyl-E2/H (M00881)
